L-leucine degradation in Micrurus fulvius

Class: Amino-acid degradation. Proteins placed by automatic annotation (unreviewed entries).

Sub-pathway: (S)-3-hydroxy-3-methylglutaryl-CoA from 3-isovaleryl-CoA
Step 1 of 3: isovaleryl-CoA dehydrogenase (EC 1.3.8.4); short-chain acyl-CoA dehydrogenase (EC 1.3.8.1). Genes: U3F7K6
  3-methylbutanoyl-CoA + oxidized [electron-transfer flavoprotein] + H(+) = 3-methylbut-2-enoyl-CoA + reduced [electron-transfer flavoprotein] [RHEA:12276]
  butanoyl-CoA + oxidized [electron-transfer flavoprotein] + H(+) = (2E)-butenoyl-CoA + reduced [electron-transfer flavoprotein] [RHEA:24004]
  hexanoyl-CoA + oxidized [electron-transfer flavoprotein] + H(+) = (2E)-hexenoyl-CoA + reduced [electron-transfer flavoprotein] [RHEA:43464]
  pentanoyl-CoA + oxidized [electron-transfer flavoprotein] + H(+) = (2E)-pentenoyl-CoA + reduced [electron-transfer flavoprotein] [RHEA:43456]
Step 2 of 3: methylcrotonoyl-CoA carboxylase (EC 6.4.1.4). Genes: U3FZP5
  3-methylbut-2-enoyl-CoA + hydrogencarbonate + ATP = 3-methyl-(2E)-glutaconyl-CoA + ADP + phosphate + H(+) [RHEA:13589]
